Organism: Rattus norvegicus (translated from human by orthology)

Regulation collected from pathway and interaction resources:
- Phosphorylation at Ser9 by Tnik [REACH, SIGNOR; PMID 33495197]
- Dephosphorylation at Ser514 by Ppp1cb [SIGNOR; PMID 18071304]
- Phosphorylation at Ser514 by A0A8I6A2T9 [HPRD, KEA, PhosphoSite, REACH, RLIMS-P, SIGNOR, Sparser, dbPTM, phosphoELM; PMID 11719502, 18669648, 19651622, 19691289, 20068231, 11782491, 14981079, 15378014, 17081983, 18071304, 18835652, 19036346, 19165420, 20302846, 22105362, 22567403, 23162742, 25893302, 26555075, 27285107, 27345717, 28090172, 31652973]; Pak2 [HPRD, KEA, PhosphoSite, REACH, RLIMS-P, SIGNOR, Sparser, phosphoELM; PMID 11719502, 11782491, 14981079, 15378014, 17081983, 18071304, 20302846, 28007610]; Prkaca [HPRD, KEA, NCI-PID, PhosphoSite, SIGNOR, phosphoELM; PMID 15378014, 17998937, 18071304]; Ppp1cb [SIGNOR; PMID 18071304]; Prkaca [PhosphoSite, SIGNOR; PMID 18071304]; Pak1 [PhosphoSite, SIGNOR; PMID 18071304]; Akt1 [PhosphoSite]; Prkx [HPRD, PhosphoSite, phosphoELM]

Target: Nf2
Identifier: Q63648
Protein name: Merlin (Fragment)